# Lysine degradation - Macrobrachium nipponense (oriental river prawn)
KEGG pathway mnz00310
Organism: Macrobrachium nipponense (oriental river prawn) (Eukaryotes > Animals > other Arthropods > Crustaceans)
The steps and any description are KEGG's general ones. This genome's genes are matched to them by orthology.
Class: Metabolism > Amino acid metabolism

[Lysine degradation, lysine => saccharopine => acetoacetyl-CoA (module M00032, complete in this genome)]
Step 1: L-Lysine => N6-(L-1,3-Dicarboxypropyl)-L-lysine. N6-(L-1,3-Dicarboxypropyl)-L-lysine + NADP+ + H2O <=> L-Lysine + 2-Oxoglutarate + NADPH + H+ (R00716, EC 1.5.1.8). Catalysed by alpha-aminoadipic semialdehyde synthase: LKRSDH (135216389).
Step 2: N6-(L-1,3-Dicarboxypropyl)-L-lysine <=> L-2-Aminoadipate 6-semialdehyde. N6-(L-1,3-Dicarboxypropyl)-L-lysine + NAD+ + H2O <=> L-Glutamate + L-2-Aminoadipate 6-semialdehyde + NADH + H+ (R02313, EC 1.5.1.9). Catalysed by alpha-aminoadipic semialdehyde synthase: LKRSDH.
Step 3: L-2-Aminoadipate 6-semialdehyde => L-2-Aminoadipate. L-2-Aminoadipate 6-semialdehyde + NAD+ + H2O <=> L-2-Aminoadipate + NADH + H+ (R03102, EC 1.2.1.31). Catalysed by aldehyde dehydrogenase family 7 member A1: Aldh7A1 (135209160). Alternatively: L-2-Aminoadipate 6-semialdehyde + NADP+ + H2O <=> L-2-Aminoadipate + NADPH + H+ (R03103, EC 1.2.1.31). Catalysed by aldehyde dehydrogenase family 7 member A1: Aldh7A1.
Step 4: L-2-Aminoadipate <=> 2-Oxoadipate. L-2-Aminoadipate + 2-Oxoglutarate <=> 2-Oxoadipate + L-Glutamate (R01939, EC 2.6.1.39). Catalysed by kynurenine/2-aminoadipate aminotransferase: 135202390, 135221099, 135224730, 135225697.
Step 5: 2-Oxoadipate + Enzyme N6-(lipoyl)lysine => [Dihydrolipoyllysine-residue succinyltransferase] S-glutaryldihydrolipoyllysine. 2-Oxoadipate + Enzyme N6-(lipoyl)lysine <=> [Dihydrolipoyllysine-residue succinyltransferase] S-glutaryldihydrolipoyllysine + CO2 (R01940, EC 1.2.4.-). Catalysed by 2-oxoadipate dehydrogenase E1 component: 135216365. Alternatively: 2-Oxoadipate + Thiamin diphosphate <=> 4-Carboxy-1-hydroxybutyryl-ThPP + CO2 (R13166, EC 1.2.4.-). Catalysed by 2-oxoadipate dehydrogenase E1 component: 135216365. Then: 4-Carboxy-1-hydroxybutyryl-ThPP + Enzyme N6-(lipoyl)lysine <=> [Dihydrolipoyllysine-residue succinyltransferase] S-glutaryldihydrolipoyllysine + Thiamin diphosphate (R13167, EC 1.2.4.-). Catalysed by 2-oxoadipate dehydrogenase E1 component: 135216365.
Step 6: [Dihydrolipoyllysine-residue succinyltransferase] S-glutaryldihydrolipoyllysine => Glutaryl-CoA. Glutaryl-CoA + Enzyme N6-(dihydrolipoyl)lysine <=> CoA + [Dihydrolipoyllysine-residue succinyltransferase] S-glutaryldihydrolipoyllysine (R02571, EC 2.3.1.61). Catalysed by 2-oxoglutarate dehydrogenase E2 component (dihydrolipoamide succinyltransferase): 135216060.
- Alternative to steps 5-6: 2-Oxoadipate => Glutaryl-CoA. 2-Oxoadipate + CoA + NAD+ <=> Glutaryl-CoA + CO2 + NADH + H+ (R01933, EC 1.2.1.-). Catalysed by dihydrolipoyl dehydrogenase: 135224739; 2-oxoglutarate dehydrogenase E2 component (dihydrolipoamide succinyltransferase): 135216060; 2-oxoadipate dehydrogenase E1 component: 135216365.
Step 7: New starting compound: Enzyme N6-(dihydrolipoyl)lysine => Enzyme N6-(lipoyl)lysine. Enzyme N6-(dihydrolipoyl)lysine + NAD+ <=> Enzyme N6-(lipoyl)lysine + NADH + H+ (R07618, EC 1.8.1.4). Catalysed by dihydrolipoyl dehydrogenase: 135224739.
Step 8: From the product of step 6: Glutaryl-CoA => Crotonoyl-CoA. Glutaryl-CoA + Electron-transferring flavoprotein <=> Crotonoyl-CoA + Reduced electron-transferring flavoprotein + CO2 (R02488, EC 1.3.8.6). Catalysed by glutaryl-CoA dehydrogenase: 135206746.
Step 9: Crotonoyl-CoA => (S)-3-Hydroxybutanoyl-CoA. (S)-3-Hydroxybutanoyl-CoA <=> Crotonoyl-CoA + H2O (R03026, EC 4.2.1.17). Catalysed by enoyl-CoA hydratase: 135196886; enoyl-CoA hydratase / long-chain 3-hydroxyacyl-CoA dehydrogenase: 135200987, Mtpalpha (135200989).
Step 10: (S)-3-Hydroxybutanoyl-CoA <=> Acetoacetyl-CoA. (S)-3-Hydroxybutanoyl-CoA + NAD+ <=> Acetoacetyl-CoA + NADH + H+ (R01975, EC 1.1.1.35). Catalysed by 3-hydroxyacyl-CoA dehydrogenase: 135219087.

[Further reactions]
- Acetoacetyl-CoA => Acetyl-CoA. 2 Acetyl-CoA <=> CoA + Acetoacetyl-CoA (R00238, EC 2.3.1.9). Catalysed by acetyl-CoA C-acetyltransferase: Acat1 (135200876), Acat2 (135216329).
- L-Pipecolate => (S)-2,3,4,5-Tetrahydropyridine-2-carboxylate. L-Pipecolate + Oxygen <=> (S)-2,3,4,5-Tetrahydropyridine-2-carboxylate + Hydrogen peroxide (R02204, EC 1.5.3.7). Catalysed by sarcosine oxidase / L-pipecolate oxidase: 135220836, 135207574.
- Protein lysine => Procollagen 5-hydroxy-L-lysine. Protein lysine + 2-Oxoglutarate + Oxygen <=> Procollagen 5-hydroxy-L-lysine + Succinate + CO2 (R03376, EC 1.14.11.4). Catalysed by procollagen-lysine,2-oxoglutarate 5-dioxygenase, invertebrate: 135217126, 135217265, 135206741.
- Procollagen 5-hydroxy-L-lysine => 5-(D-Galactosyloxy)-L-lysine-procollagen. UDP-alpha-D-galactose + Procollagen 5-hydroxy-L-lysine <=> UDP + 5-(D-Galactosyloxy)-L-lysine-procollagen (R03380, EC 2.4.1.50). Catalysed by collagen beta-1,O-galactosyltransferase: 135206331.
- L-Hydroxylysine => 5-Phosphooxy-L-lysine. GTP + L-Hydroxylysine <=> GDP + 5-Phosphooxy-L-lysine (R03378, EC 2.7.1.81). Catalysed by hydroxylysine kinase: 135199412.
- 5-Phosphooxy-L-lysine => L-2-Aminoadipate 6-semialdehyde. 5-Phosphooxy-L-lysine + H2O <=> L-2-Aminoadipate 6-semialdehyde + Ammonia + Orthophosphate (R10270, EC 4.2.3.134). Catalysed by 5-phosphonooxy-L-lysine phospho-lyase: 135216011.
- Protein lysine => Protein N6-methyl-L-lysine. Protein lysine + S-Adenosyl-L-methionine <=> Protein N6-methyl-L-lysine + S-Adenosyl-L-homocysteine (R03875, EC 2.1.1.354, 2.1.1.355, 2.1.1.356, 2.1.1.357, 2.1.1.359, 2.1.1.360, 2.1.1.361, 2.1.1.367, 2.1.1.60). Catalysed by [histone H3]-lysine9 N-methyltransferase (ecotropic virus integration site 1 protein): 135210150; [histone H3]-lysine9 N-trimethyltransferase SUV39H: 135202565; [histone H3]-lysine9 N-trimethyltransferase EHMT: G9a (135210806); [histone H3]-lysine36 N-trimethyltransferase: 135198545; [histone H3]-lysine36 N-dimethyltransferase NSD2: NSD (135222937); [histone H3]-lysine4/36 N-trimethyltransferase SMYD: 135215660, 135216246, 135216279, 135218115, 135218132; [histone H3]-lysine79 N-trimethyltransferase: gpp (135225578); [histone H4]-lysine20 N-methyltransferase SETD8: Set8 (135198645); [histone H3]-lysine27 N-trimethyltransferase EZH2: E(z) (135217736); calmodulin-lysine N-methyltransferase: 135204782; [histone H3]-lysine4 N-trimethyltransferase PRDM7/9: 135226957.
- Protein N6-methyl-L-lysine => Protein N6,N6-dimethyl-L-lysine. S-Adenosyl-L-methionine + Protein N6-methyl-L-lysine <=> S-Adenosyl-L-homocysteine + Protein N6,N6-dimethyl-L-lysine (R04866, EC 2.1.1.354, 2.1.1.355, 2.1.1.356, 2.1.1.357, 2.1.1.359, 2.1.1.360, 2.1.1.362, 2.1.1.60). Catalysed by [histone H3]-lysine9 N-trimethyltransferase SUV39H: 135202565; [histone H3]-lysine9 N-trimethyltransferase EHMT: G9a; [histone H3]-lysine36 N-trimethyltransferase: 135198545; [histone H3]-lysine36 N-dimethyltransferase NSD2: NSD; [histone H3]-lysine4/36 N-trimethyltransferase SMYD: 135215660, 135216246, 135216279, 135218115, 135218132; [histone H3]-lysine79 N-trimethyltransferase: gpp; [histone H4]-N-methyl-L-lysine20 N-methyltransferase: Hmt4-20 (135217898); [histone H3]-lysine27 N-trimethyltransferase EZH2: E(z); calmodulin-lysine N-methyltransferase: 135204782; [histone H3]-lysine4 N-trimethyltransferase PRDM7/9: 135226957.
- Protein N6,N6-dimethyl-L-lysine => Protein N6,N6,N6-trimethyl-L-lysine. S-Adenosyl-L-methionine + Protein N6,N6-dimethyl-L-lysine <=> S-Adenosyl-L-homocysteine + Protein N6,N6,N6-trimethyl-L-lysine (R04867, EC 2.1.1.354, 2.1.1.355, 2.1.1.356, 2.1.1.359, 2.1.1.360, 2.1.1.366, 2.1.1.60). Catalysed by [histone H3]-lysine9 N-trimethyltransferase SUV39H: 135202565; [histone H3]-lysine9 N-trimethyltransferase EHMT: G9a; [histone H3]-N6,N6-dimethyl-lysine9 N-methyltransferase: 135200471, 135200933, 135204636; [histone H3]-lysine36 N-trimethyltransferase: 135198545; [histone H3]-lysine36 N-dimethyltransferase NSD2: NSD; [histone H3]-lysine4/36 N-trimethyltransferase SMYD: 135215660, 135216246, 135216279, 135218115, 135218132; [histone H3]-lysine79 N-trimethyltransferase: gpp; [histone H3]-lysine27 N-trimethyltransferase EZH2: E(z); calmodulin-lysine N-methyltransferase: 135204782; [histone H3]-lysine4 N-trimethyltransferase PRDM7/9: 135226957.
- N6,N6,N6-Trimethyl-L-lysine => (3S)-3-Hydroxy-N6,N6,N6-trimethyl-L-lysine. N6,N6,N6-Trimethyl-L-lysine + 2-Oxoglutarate + Oxygen <=> (3S)-3-Hydroxy-N6,N6,N6-trimethyl-L-lysine + Succinate + CO2 (R03451, EC 1.14.11.8). Catalysed by trimethyllysine dioxygenase: 135216174.
- 4-Trimethylammoniobutanal => 4-Trimethylammoniobutanoate. 4-Trimethylammoniobutanal + NAD+ + H2O <=> 4-Trimethylammoniobutanoate + NADH + H+ (R03283, EC 1.2.1.3, 1.2.1.47). Catalysed by aldehyde dehydrogenase (NAD+): 135199003, 135213792, Aldh (135197990); aldehyde dehydrogenase family 9 member A1: 135226539; aldehyde dehydrogenase family 7 member A1: Aldh7A1.
- 4-Trimethylammoniobutanoate => Carnitine. 4-Trimethylammoniobutanoate + 2-Oxoglutarate + Oxygen <=> Carnitine + Succinate + CO2 (R02397, EC 1.14.11.1). Catalysed by gamma-butyrobetaine dioxygenase: 135220735, 135221100, 135221753, 135221754, 135221779, 135224425, 135224426, 135224428, 135224429, 135224430, 135224432, 135224433, 135224758, 135224974, 135197224.

[Modules complete in this genome]
- Lysine degradation, lysine => saccharopine => acetoacetyl-CoA (M00032)
